AGORA2 Paraprevotella clara YIT 11840: Arginine and proline metabolism
Organism: Paraprevotella clara YIT 11840
19 reactions and 19 genes.
Reactions are grouped by the subsystem they have in other AGORA2 strains.

- 1-Pyrroline-4-hydroxy-2-carboxylate + Water + proton ⇌ 2,5-Dioxopentanoate + Ammonium in the cytoplasm. 1-Pyrroline-4-hydroxy-2-carboxylate aminohydrolase (decyclizing) (EC 3.5.4.22), encoded by g.27713.CDS.649.
- N(2)-acetyl-L-ornithine + Carbamoyl phosphate → N-Acetyl-L-citrulline + hydrogenphosphate in the cytoplasm. N-acetylornithine carbamoyltransferase (EC 2.1.3.9), encoded by 762968.3.peg.82.
- N(2)-acetyl-L-ornithine + 2-Oxoglutarate ⇌ 2-acetamido-5-oxopentanoate + L-glutamate in the cytoplasm. acetylornithine transaminase (EC 2.6.1.11), encoded by 762968.3.87_7.peg.
- ATP + L-glutamate → ADP + L-Glutamate 5-phosphate in the cytoplasm. glutamate 5-kinase (EC 2.7.2.11), encoded by 762968.3.84.peg.
- L-Glutamate 5-phosphate + proton + Nicotinamide adenine dinucleotide phosphate - reduced ⇌ L-Glutamate 5-semialdehyde + Nicotinamide adenine dinucleotide phosphate + hydrogenphosphate in the cytoplasm. Glutamate-5-semialdehyde dehydrogenase, reversible (EC 1.2.1.41), encoded by 762968.3.83.peg.
- N(2)-acetyl-L-ornithine + L-glutamate ⇌ N-acetyl-L-glutamate(2-) + Ornithine in the cytoplasm. ornithine transacetylase (EC 2.3.1.35), encoded by 762968.3.209_17.peg.
- N-acetyl-L-glutamate(2-) + ATP → N-acetyl-L-gamma-glutamyl phosphate(3-) + ADP in the cytoplasm. acetylglutamate kinase (EC 2.7.2.8), encoded by 762968.3.peg.441.
- Ornithine + Succinate → Water + N2-Succinyl-L-ornithine in the cytoplasm. putative succinylornthine synthesis (hypothetical reaction), no gene assigned.
- L-arginine + proton → agmatinium(2+) + Carbon dioxide in the cytoplasm. arginine decarboxylase (EC 4.1.1.19), encoded by g.27713.CDS.840.
- agmatinium(2+) + Water → N-Carbamoylputrescine + Ammonium in the cytoplasm. Agmantine deiminase (EC 3.5.3.12), encoded by g.27713.CDS.2825.
- 2-Oxoglutarate + erythro-4-hydroxy-L-glutamate(1-) → 4-hydroxy-2-oxoglutarate(2-) + L-glutamate in the cytoplasm. L-Erythro-4-Hydroxyglutamate:2-Oxoglutarate Aminotransferase (EC 2.6.1.1), encoded by g.27713.CDS.2774 or g.27713.CDS.2578 or g.27713.CDS.249 or g.27713.CDS.2634.
- 4-hydroxy-2-oxoglutarate(2-) ⇌ glyoxylate + Pyruvate in the cytoplasm. 2-dehydro-3-deoxy-phosphogluconate aldolase (EC 4.1.2.14), encoded by (g.27713.CDS.3116 and g.27713.CDS.3116) or g.27713.CDS.3116.
- gamma-glutamyl-gamma-butyraldehyde + Water + Nicotinamide adenine dinucleotide phosphate ⇌ gamma-glutamyl-gamma aminobutyric acid + 2 proton + Nicotinamide adenine dinucleotide phosphate - reduced in the cytoplasm. gamma-glutamyl-gamma aminobutyric acid dehydrogenase (EC 1.2.1.-), encoded by g.27713.CDS.688.
- gamma-glutamyl-gamma-butyraldehyde + Water + Nicotinamide adenine dinucleotide ⇌ gamma-glutamyl-gamma aminobutyric acid + 2 proton + Nicotinamide adenine dinucleotide - reduced in the cytoplasm. Gamma-glutamyl-gamma aminobutyric acid dehydrogenase, NAD (EC 1.2.1.-), encoded by g.27713.CDS.688.
- 5-Methylthioadenosine + Water → 5-Methylthio-D-ribose + Adenine in the cytoplasm. methylthioadenosine nucleosidase (EC 3.2.2.16), encoded by g.27713.CDS.1211 and g.27713.CDS.1211.
- Nicotinamide adenine dinucleotide phosphate + L-proline ⇌ 1-Pyrroline-5-carboxylate + 2 proton + Nicotinamide adenine dinucleotide phosphate - reduced in the cytoplasm. L-ProlineNADP+ 5-oxidoreductase (EC 1.5.1.2), encoded by 762968.3.peg.85.
- Nicotinamide adenine dinucleotide + L-proline → 1-Pyrroline-5-carboxylate + 2 proton + Nicotinamide adenine dinucleotide - reduced in the cytoplasm. L-ProlineNAD+ 5-Oxidoreductase (EC 1.5.1.2, 1.5.99.8), encoded by g.27713.CDS.49.
- Water + N-succinyl-L-citrulline → L-citrulline + proton + Succinate in the cytoplasm. N-succinyl-L-citrulline desuccinylase (spontaneous), no gene assigned.
- Water + 2 proton + Urea → Carbon dioxide + 2 Ammonium in the cytoplasm. urease (EC 3.5.1.5), encoded by g.27713.CDS.2447.